# Protein translocation > chloroplast > inner envelope TIC translocation system > redox regulon complex > component Tic55

Organism: Brassica rapa
Source: MapMan bin assignment (PLAZA 5.0)

Genes assigned to this bin (1):
- BraA03t11910Z

Identifier: 23.1.3.5.2
Parent bin: Protein translocation > chloroplast > inner envelope TIC translocation system > redox regulon complex
